Exchange and demand reactions in Mannheimia haemolytica M42548
Subsystem of EMBL GEMs Mannheimia haemolytica M42548, a genome-scale metabolic model of Mannheimia haemolytica M42548. It holds 188 reactions.

Boundary reactions, extracellular space, both ways: (S)-Propane-1,2-diol; D-Glucose; H2O; 1,4-alpha-D-glucan; 2',3'-Cyclic AMP; 2',3'-Cyclic CMP; 2',3'-Cyclic GMP; 2',3'-Cyclic UMP; H+; 2-Phosphoglycolate; L-Leucine; 3-Oxoadipate; L-Alanine; Chloride; L-Arabinose; Acetaldehyde; N-Acetyl-D-galactosamine 1-phosphate; N-Acetyl-D-glucosamine; Choline; N-Acetyl-D-mannosamine; N-Acetylneuraminate; Phosphate; Adenosine; Inosine; Ammonium; Adenine; L-Malate; L-Asparagine; L-Cysteine; D-Alanine; L-Glutamine; Glycine; L-Serine; L-Threonine; L-Arginine; Allantoin; AMP; Cys-Gly; Maltose; Maltotriose; D Arabinose; Fe3+; L-Lysine; Ornithine; L-Ascorbate; L-Aspartate; Potassium; L-Proline; Calcium; Choline sulfate; N,N'-diacetylchitobiose; Magnesium; Mn2+; Co2+; Zinc; Succinate; Formate; Cold adapted KDO(2)-lipid (A); CMP; CO2; Cytosine; Cu+; O2; L-Glutamate; Cytidine; Deoxyadenosine; Deoxyinosine; DAMP; Decanoate (n-C10:0); DCMP; Deoxycytidine; Dodecanoate (n-C12:0); DGMP; Deoxyguanosine; Dihydroxyacetone; DIMP; D-Lactate; Dimethyl sulfide; Dimethyl sulfoxide; Deoxyribose; DTMP; DUMP; Deoxyuridine; (enterobacterial common antigen)x4 core oligosaccharide lipid A; Phosphoethanolamine KDO(2)-lipid (A); Hexadecanoate (n-C16:0); Hexadecenoate (n-C16:1); Octadecanoate (n-C18:0); Octadecenoate (n-C18:1); Tetradecanoate (n-C14:0); Ethanolamine; Fe2+; Fe(III)hydroxamate; Fe(III)hydoxamate, unloaded; Enterochelin; Fe-enterobactin; Ferrioxamine-B-fe; Ferrioxamine-B; Ferulate; D-Fructose; D-Fructuronate; L-Fucose; Fumarate; Sn-Glycero-3-phosphocholine; Sn-Glycero-3-phosphoethanolamine; Sn-Glycero-3-phospho-1-inositol; Glycerophosphoserine; D-Galactose; Galactitol; D-Glucosamine; D-Gluconate; D-Glucuronate 1-phosphate; Glycerol 3-phosphate; D-Glyceraldehyde; Glycine betaine; Glycolate; Glycerol; GMP; Guanosine; Hydrogen sulfide; Protoheme; 4-Hydroxyphenylacetate; Isocitrate; L-Idonate; L-Isoleucine; IMP; Indole; Myo-Inositol; KDO(2)-lipid IV(A); Lactose; L-alanine-L-glutamate; KDO(2)-lipid (A); L-Lactate; Maltohexaose; Maltopentaose; Maltotetraose; D-Mannose; Melibiose; L-Methionine; D-Mannitol; Molybdate; Methanesulfonate; NMN; Nitrate; Uridine; Octanoate (n-C8:0); (R)-Pantothenate; Propionate (n-C3:0); L-Prolinylglycine; Putrescine.
Boundary reactions, extracellular space, both ways: Pyridoxamine; UDPglucose; Sulfate; L-Tyrosine; L-Valine; Alpha-D-Ribose 5-phosphate; Raffinose; Spermidine; UDPgalactose; Urea; D-Ribose; D-Sorbitol; Shikimate; Sulfur; Sucrose; Thiamin; Thymidine; Trimethylamine; Trimethylamine N-oxide; Thiosulfate; Tetradecenoate (n-C14:1); UDP-N-acetyl-D-glucosamine; UDP-N-acetyl-D-galactosamine; UDP-D-glucuronate; Uracil; Vanillin; Vanillate; Xanthine; Xanthosine 5'-phosphate; Xanthosine; D-Xylose; L-Xylulose.
Boundary reactions, cytosol, leaves the system: 2-Octaprenyl-6-hydroxyphenol; 4-Hydroxy-benzyl alcohol; 5'-deoxyribose; Bis-molybdopterin guanine dinucleotide; 4-hydroxy-5-methyl-3(2H)-furanone; Lipoate (protein bound).